Organism: Galdieria sulphuraria
Source: MapMan bin assignment (Mercator4 X4, Ensembl Plants 39)

Component (1):
Gasu_20190

Component (1):
Gasu_56560

MapMan bin: Protein degradation > peptide tagging > Ubiquitin (UBQ)-anchor addition (ubiquitylation) > Lys-63-linked polyubiquitination > Ubc13-Uev1 conjugating E2 complex
Identifier: 19.4.1.7.1
Parent bin: Protein degradation > peptide tagging > Ubiquitin (UBQ)-anchor addition (ubiquitylation) > Lys-63-linked polyubiquitination
Child terms with annotated genes: Protein degradation > peptide tagging > Ubiquitin (UBQ)-anchor addition (ubiquitylation) > Lys-63-linked polyubiquitination > Ubc13-Uev1 conjugating E2 complex > Ubc13 component (1); Protein degradation > peptide tagging > Ubiquitin (UBQ)-anchor addition (ubiquitylation) > Lys-63-linked polyubiquitination > Ubc13-Uev1 conjugating E2 complex > Uev1 component (1)
